Organism: Streptomyces sedi. Proteins placed by automatic annotation (unreviewed entries).

Sub-pathway: L-histidine from 5-phospho-alpha-D-ribose 1-diphosphate
Step 1 of 9: ATP phosphoribosyltransferase (EC 2.4.2.17). Genes: hisG (FH715_20570, A0A5C4UVC4)
  1-(5-phospho-beta-D-ribosyl)-ATP + diphosphate = 5-phospho-alpha-D-ribose 1-diphosphate + ATP [RHEA:18473]
Step 2 of 9: phosphoribosyl-ATP diphosphatase (EC 3.6.1.31). Genes: hisE (FH715_20575, A0A5C4UWX9)
  1-(5-phospho-beta-D-ribosyl)-ATP + H2O = 1-(5-phospho-beta-D-ribosyl)-5'-AMP + diphosphate + H(+) [RHEA:22828]
Step 3 of 9: phosphoribosyl-AMP cyclohydrolase (EC 3.5.4.19); phosphoribosyl-ATP diphosphatase (EC 3.6.1.31). Genes: hisI (FH715_15615, A0A5C4V0Q9)
  1-(5-phospho-beta-D-ribosyl)-5'-AMP + H2O = 1-(5-phospho-beta-D-ribosyl)-5-[(5-phospho-beta-D-ribosylamino)methylideneamino]imidazole-4-carboxamide [RHEA:20049]
  1-(5-phospho-beta-D-ribosyl)-ATP + H2O = 1-(5-phospho-beta-D-ribosyl)-5'-AMP + diphosphate + H(+) [RHEA:22828]
Step 4 of 9: 1-(5-phosphoribosyl)-5-[(5-phosphoribosylamino)methylideneamino]imidazole-4-carboxamide isomerase (EC 5.3.1.16); phosphoribosylanthranilate isomerase (EC 5.3.1.24). Genes: priA (FH715_09885, A0A5C4V6Z7)
  1-(5-phospho-beta-D-ribosyl)-5-[(5-phospho-beta-D-ribosylamino)methylideneamino]imidazole-4-carboxamide = 5-[(5-phospho-1-deoxy-D-ribulos-1-ylimino)methylamino]-1-(5-phospho-beta-D-ribosyl)imidazole-4-carboxamide [RHEA:15469]
  N-(5-phospho-beta-D-ribosyl)anthranilate = 1-(2-carboxyphenylamino)-1-deoxy-D-ribulose 5-phosphate [RHEA:21540]
Step 5 of 9: imidazole glycerol-phosphate synthase (EC 4.3.2.10). Genes: hisF (FH715_09875, A0A5C4V5C6)
  5-[(5-phospho-1-deoxy-D-ribulos-1-ylimino)methylamino]-1-(5-phospho-beta-D-ribosyl)imidazole-4-carboxamide + L-glutamine = D-erythro-1-(imidazol-4-yl)glycerol 3-phosphate + 5-amino-1-(5-phospho-beta-D-ribosyl)imidazole-4-carboxamide + L-glutamate + H(+) [RHEA:24793]
Step 5 of 9: imidazole glycerol-phosphate synthase (EC 4.3.2.10); glutaminase (EC 3.5.1.2). Genes: hisH (FH715_09890, A0A5C4V5S0)
  5-[(5-phospho-1-deoxy-D-ribulos-1-ylimino)methylamino]-1-(5-phospho-beta-D-ribosyl)imidazole-4-carboxamide + L-glutamine = D-erythro-1-(imidazol-4-yl)glycerol 3-phosphate + 5-amino-1-(5-phospho-beta-D-ribosyl)imidazole-4-carboxamide + L-glutamate + H(+) [RHEA:24793]
  L-glutamine + H2O = L-glutamate + NH4(+) [RHEA:15889]
Step 6 of 9: imidazoleglycerol-phosphate dehydratase (EC 4.2.1.19). Genes: hisB (FH715_09895, A0A5C4V5F5)
  D-erythro-1-(imidazol-4-yl)glycerol 3-phosphate = 3-(imidazol-4-yl)-2-oxopropyl phosphate + H2O [RHEA:11040]
Step 7 of 9: histidinol-phosphate transaminase (EC 2.6.1.9). Genes: hisC (FH715_09900, A0A5C4V4W1)
  L-histidinol phosphate + 2-oxoglutarate = 3-(imidazol-4-yl)-2-oxopropyl phosphate + L-glutamate [RHEA:23744]
Step 8 of 9: histidinol-phosphatase (EC 3.1.3.15); inositol-phosphate phosphatase (EC 3.1.3.25). Genes: hisN (FH715_06125, A0A5C4VAD7)
  L-histidinol phosphate + H2O = L-histidinol + phosphate [RHEA:14465]
  a myo-inositol phosphate + H2O = myo-inositol + phosphate [RHEA:24056]
Step 9 of 9: histidinol dehydrogenase (EC 1.1.1.23). Genes: hisD (FH715_09905, A0A5C4V5W6)
  L-histidinol + 2 NAD(+) + H2O = L-histidine + 2 NADH + 3 H(+) [RHEA:20641]

Pathway: L-histidine biosynthesis (amino-acid biosynthesis) in Streptomyces sedi.
